A KEGG organism pathway
Organism: Dyadobacter fanqingshengii (Prokaryotes > Bacteria > Bacteroidota > Dyadobacter)
The steps and any description are KEGG's general ones. This genome's genes are matched to them by orthology.

## Reaction sequence 1
1. D-Glucose 1-phosphate => dTDP-glucose. dTTP + D-Glucose 1-phosphate <=> Diphosphate + dTDP-glucose (R02328, EC 2.7.7.24). Catalysed by glucose-1-phosphate thymidylyltransferase: rfbA (NFI81_24040), rfbA (NFI81_00375).
2. dTDP-glucose => dTDP-4-oxo-6-deoxy-D-glucose. dTDP-glucose <=> dTDP-4-oxo-6-deoxy-D-glucose + H2O (R06513, EC 4.2.1.46). Catalysed by dTDP-glucose 4,6-dehydratase: NFI81_23545, rfbB (NFI81_24045), rfbB (NFI81_00380).
3. dTDP-4-oxo-6-deoxy-D-glucose <=> dTDP-4-dehydro-beta-L-rhamnose (R06514, EC 5.1.3.13). Catalysed by dTDP-4-dehydrorhamnose 3,5-epimerase: rfbC (NFI81_23710), rfbC (NFI81_00385).
4. dTDP-4-dehydro-beta-L-rhamnose => dTDP-L-rhamnose. dTDP-L-rhamnose + NADP+ <=> dTDP-4-dehydro-beta-L-rhamnose + NADPH + H+ (R02777, EC 1.1.1.133). Catalysed by dTDP-4-dehydrorhamnose reductase: rfbD (NFI81_00360), NFI81_22535.

Name of this pathway: Polyketide sugar unit biosynthesis - Dyadobacter fanqingshengii
KEGG pathway dfq00523
Class: Metabolism > Metabolism of terpenoids and polyketides

## Modules complete in this genome
* dTDP-L-Rha biosynthesis, Glc-1P => dTDP-L-Rha (M00793)
